Transport in Cupriavidus necator N 1
Subsystem of EMBL GEMs Cupriavidus necator N 1, a genome-scale metabolic model of Cupriavidus necator N 1. It holds 79 reactions and 87 genes.
The model file names no subsystems; reactions are grouped by the subsystem or pathway that their identifiers have in BiGG, VMH, KEGG or MetaCyc, so a group may be only a fragment of its pathway.

1. L-alanine transport via ABC system (ALAabc)
   ATP [cytosol] + H2O [cytosol] + L-Alanine [extracellular space] -> ADP [cytosol] + L-Alanine [cytosol] + H+ [cytosol] + Phosphate [cytosol]
   Genes: WP_010814623.1 and WP_013953595.1 and WP_013957418.1 and WP_013957419.1 and WP_085959683.1

2. L-arabinose transport via proton symport (ARBt2r)
   L-Arabinose [extracellular space] + H+ [extracellular space] <-> L-Arabinose [cytosol] + H+ [cytosol]
   Genes: WP_013952841.1 or WP_013955484.1

3. L-aspartate transport via ABC system (ASPabc), EC 3.6.3.21
   ATP [cytosol] + H2O [cytosol] + L-Aspartate [extracellular space] -> ADP [cytosol] + L-Aspartate [cytosol] + H+ [cytosol] + Phosphate [cytosol]
   Genes: WP_013955560.1 and WP_013955561.1 and WP_013955562.1 and WP_013956924.1

4. L aspartate reversible transport via proton symport (ASPt2r)
   L-Aspartate [extracellular space] + H+ [extracellular space] <-> L-Aspartate [cytosol] + H+ [cytosol]
   Genes: WP_013955737.1

5. Beta Alanine transport in via proton symport (BALAt2r)
   Beta-Alanine [extracellular space] + H+ [extracellular space] -> Beta-Alanine [cytosol] + H+ [cytosol]
   Genes: WP_013953487.1

6. R R  butanediol transport (BTDt_RR)
   R R 2 3 Butanediol [cytosol] <-> R R 2 3 Butanediol [extracellular space]

7. Butanesulfonate transport via ABC system (BUTSabc)
   ATP [cytosol] + H2O [cytosol] + Butanesulfonate [extracellular space] -> ADP [cytosol] + H+ [cytosol] + Phosphate [cytosol] + Butanesulfonate [cytosol]
   Genes: WP_013953824.1 and WP_013953825.1 and WP_013953827.1

8. Cadminum transport out via antiport (CD2t4)
   Cadmium [cytosol] + H+ [extracellular space] + Potassium [extracellular space] -> H+ [cytosol] + Potassium [cytosol] + Cadmium [extracellular space]

9. Citrate transport in via Ni complex (CITt12)
   Citrate [extracellular space] + H+ [extracellular space] + Nickel [extracellular space] -> Citrate [cytosol] + H+ [cytosol] + Nickel [cytosol]

10. Cobalt (Co+2) transport via diffusion (extracellular to cytoplasm) (COBALTt5)
   Co2+ [cytosol] <-> Co2+ [extracellular space]
   Genes: WP_013955182.1

11. Chromate transport out via proton antiport (CRO4t3)
   H+ [extracellular space] + Chromate [cytosol] -> H+ [cytosol] + Chromate [extracellular space]
   Genes: WP_013957463.1

12. Cytosine transport in via proton symport (CSNt2)
   Cytosine [extracellular space] + H+ [extracellular space] -> Cytosine [cytosol] + H+ [cytosol]
   Genes: WP_013956518.1

13. Crotonobetaine transport in via ABC system (CTBTabc)
   ATP [cytosol] + H2O [cytosol] + Crotonobetaine [extracellular space] -> ADP [cytosol] + Crotonobetaine [cytosol] + H+ [cytosol] + Phosphate [cytosol]

14. Copper export via ATPase (Cut1), EC 3.6.3.4
   ATP [cytosol] + Cu2+ [cytosol] + H2O [cytosol] -> ADP [cytosol] + H+ [cytosol] + Phosphate [cytosol] + Cu2+ [extracellular space]
   Genes: WP_013953793.1 or WP_013958413.1 or WP_041227967.1

15. Diacetyl transport out via proton antiport (DACTt3)
   H+ [extracellular space] + Diacetyl [cytosol] -> H+ [cytosol] + Diacetyl [extracellular space]

16. Dipeptide transport via ABC system  cgly (DIPEPabc15)
   ATP [cytosol] + H2O [cytosol] + Cys-Gly [extracellular space] -> ADP [cytosol] + Cys-Gly [cytosol] + H+ [cytosol] + Phosphate [cytosol]
   Genes: WP_013957257.1 and WP_013957258.1 and WP_013957788.1 and WP_013958622.1

17. Ethanesulfonate transport via ABC system (ETHSabc)
   ATP [cytosol] + H2O [cytosol] + Ethanesulfonate [extracellular space] -> ADP [cytosol] + H+ [cytosol] + Phosphate [cytosol] + Ethanesulfonate [cytosol]
   Genes: WP_013953824.1 and WP_013953825.1 and WP_013953827.1

18. Iron (II) transport via ABC system (FE2abc)
   ATP [cytosol] + H2O [cytosol] + Fe2+ [extracellular space] -> ADP [cytosol] + Fe2+ [cytosol] + H+ [cytosol] + Phosphate [cytosol]
   Genes: WP_013957214.1 or WP_013957461.1

19. Iron (III) transport via ABC system (FE3abc), EC 3.6.3.30
   ATP [cytosol] + H2O [cytosol] + Fe3+ [extracellular space] -> ADP [cytosol] + Fe3+ [cytosol] + H+ [cytosol] + Phosphate [cytosol]
   Genes: WP_013957461.1

20. D-fructose transport via PEP:Pyr PTS (FRUpts)
   Phosphoenolpyruvate [cytosol] + D-Fructose [extracellular space] -> D-Fructose 1-phosphate [cytosol] + Pyruvate [cytosol]
   Genes: WP_010814385.1 or (WP_010814385.1 and WP_010814838.1 and WP_013955423.1)

21. Fumarate reversible transport via symport (FUMt2r)
   Fumarate [extracellular space] + H+ [extracellular space] <-> Fumarate [cytosol] + H+ [cytosol]
   Genes: WP_013957038.1

22. Galactarate transport in via proton symport (GALCTRt2)
   H+ [extracellular space] + D Galactarate [extracellular space] -> H+ [cytosol] + D Galactarate [cytosol]

23. D-galacturonate transport via proton symport, reversible (GALURt2r)
   D-Galacturonate [extracellular space] + H+ [extracellular space] <-> D-Galacturonate [cytosol] + H+ [cytosol]
   Genes: WP_013953465.1 or WP_013955167.1 or WP_013959463.1

24. D-glucose transport via ABC system (GLCabc), EC 3.6.3.17
   ATP [cytosol] + H2O [cytosol] + D-Glucose [extracellular space] -> ADP [cytosol] + D-Glucose [cytosol] + H+ [cytosol] + Phosphate [cytosol]
   Genes: WP_013955341.1 and WP_013957314.1 and WP_049800586.1

25. D-glucuronate transport via proton symport, reversible (GLCURt2r)
   D-Glucuronate [extracellular space] + H+ [extracellular space] <-> D-Glucuronate [cytosol] + H+ [cytosol]
   Genes: WP_013953465.1 or WP_013955167.1 or WP_013959463.1

26. L-glutamine transport via ABC system (GLNabc), EC 3.6.3.21
   ATP [cytosol] + H2O [cytosol] + L-Glutamine [extracellular space] -> ADP [cytosol] + L-Glutamine [cytosol] + H+ [cytosol] + Phosphate [cytosol]
   Genes: WP_013955142.1 and WP_013955143.1 and WP_013956778.1

27. L-glutamate transport via ABC system (GLUabc), EC 3.6.3.21
   ATP [cytosol] + H2O [cytosol] + L-Glutamate [extracellular space] -> ADP [cytosol] + L-Glutamate [cytosol] + H+ [cytosol] + Phosphate [cytosol]
   Genes: (WP_013955142.1 and WP_013956778.1) or (WP_013955560.1 and WP_013955561.1 and WP_013955562.1 and WP_013956924.1)

28. L glutamate transport via proton symport  reversible (GLUt2r)
   L-Glutamate [extracellular space] + H+ [extracellular space] <-> L-Glutamate [cytosol] + H+ [cytosol]
   Genes: WP_013953732.1 or WP_013955737.1

29. Na+/glutamate symport (GLUt4)
   L-Glutamate [extracellular space] + Sodium [extracellular space] -> L-Glutamate [cytosol] + Sodium [cytosol]
   Genes: WP_013953732.1 or WP_013955737.1

30. Glycine betaine transport via proton symport, reversible (GLYBt2r)
   Glycine betaine [extracellular space] + H+ [extracellular space] <-> Glycine betaine [cytosol] + H+ [cytosol]

31. Sn-Glycerol 3-phosphate transport via ABC system (GLYC3Pabc), EC 3.6.3.20
   ATP [cytosol] + H2O [cytosol] + Glycerol 3-phosphate [extracellular space] -> ADP [cytosol] + Glycerol 3-phosphate [cytosol] + H+ [cytosol] + Phosphate [cytosol]
   Genes: WP_013957189.1 and WP_013957190.1 and WP_013957191.1 and WP_013957192.1

32. Hexadecanoate transport via proton symport (HDCAt2pp)
   H+ [periplasm] + Hexadecanoate (n-C16:0) [periplasm] -> H+ [cytosol] + Hexadecanoate (n-C16:0) [cytosol]
   Genes: WP_013953064.1

33. Hexanesulfonate transport via ABC system (HEXSabc)
   ATP [cytosol] + H2O [cytosol] + Hexanesulfonate [extracellular space] -> ADP [cytosol] + H+ [cytosol] + Phosphate [cytosol] + Hexanesulfonate [cytosol]
   Genes: WP_013953824.1 and WP_013953825.1 and WP_013953827.1

34. L-histidine transport via ABC system (HISabc), EC 3.6.3.21
   ATP [cytosol] + H2O [cytosol] + L-Histidine [extracellular space] -> ADP [cytosol] + H+ [cytosol] + L-Histidine [cytosol] + Phosphate [cytosol]
   Genes: WP_013958610.1 and WP_013958612.1 and WP_013958614.1 and WP_041228965.1

35. L histidine reversible transport via proton symport (HISt2r)
   H+ [extracellular space] + L-Histidine [extracellular space] <-> H+ [cytosol] + L-Histidine [cytosol]
   Genes: WP_013952716.1

36. Ydroxyphenylacetate transport in via proton symporter (HPACt2r)
   H+ [extracellular space] + 4-Hydroxyphenylacetate [extracellular space] <-> H+ [cytosol] + 4-Hydroxyphenylacetate [cytosol]
   Genes: WP_013956557.1

37. L-isoleucine transport via ABC system (ILEabc)
   ATP [cytosol] + H2O [cytosol] + L-Isoleucine [extracellular space] -> ADP [cytosol] + H+ [cytosol] + L-Isoleucine [cytosol] + Phosphate [cytosol]
   Genes: WP_010814623.1 and WP_013953595.1 and WP_013957418.1 and WP_013957419.1 and WP_085959683.1

38. Inositol transport in via proton symport (INSTt2)
   H+ [extracellular space] + Myo-Inositol [extracellular space] <-> H+ [cytosol] + Myo-Inositol [cytosol]

39. Isethionate transport via ABC system (ISTNTabc)
   ATP [cytosol] + H2O [cytosol] + Isethionate [extracellular space] -> ADP [cytosol] + H+ [cytosol] + Phosphate [cytosol] + Isethionate [cytosol]
   Genes: WP_013953824.1 and WP_013953825.1 and WP_013953827.1

40. Potassium ABC transporter (Kabc), EC 3.6.3.12
   ATP [cytosol] + H2O [cytosol] + Potassium [extracellular space] -> ADP [cytosol] + H+ [cytosol] + Potassium [cytosol] + Phosphate [cytosol]
   Genes: WP_013952532.1 and WP_013952534.1 and WP_041228581.1

41. Potassium transport via uniport (facilitated diffusion) (Kt1)
   Potassium [extracellular space] -> Potassium [cytosol]
   Genes: WP_013957924.1

42. L-leucine transport via ABC system (LEUabc)
   ATP [cytosol] + H2O [cytosol] + L-Leucine [extracellular space] -> ADP [cytosol] + H+ [cytosol] + L-Leucine [cytosol] + Phosphate [cytosol]
   Genes: (WP_010814623.1 and WP_013953595.1 and WP_013957418.1 and WP_013957419.1 and WP_085959683.1) or (WP_010814623.1 and WP_013957418.1 and WP_013957419.1 and WP_013957866.1 and WP_085959683.1)

43. L LACt3 (L_LACt3)
   L-Lactate [cytosol] + H+ [extracellular space] -> H+ [cytosol] + L-Lactate [extracellular space]
   Genes: WP_013956148.1

44. L lysine transport out via proton antiport reversible (LYSt3r)
   L-Lysine [cytosol] + H+ [extracellular space] -> H+ [cytosol] + L-Lysine [extracellular space]
   Genes: WP_013955480.1

45. L malate reversible transport via proton symport (MALt2r)
   H+ [extracellular space] + L-Malate [extracellular space] <-> H+ [cytosol] + L-Malate [cytosol]
   Genes: WP_013957038.1

46. Malate transport via diffusion (periplasm to cytosol) (MALtpp)
   H+ [periplasm] + L-Malate [periplasm] <-> H+ [cytosol] + L-Malate [cytosol]

47. Maltose transport via ABC system (MALTabc), EC 3.6.3.19
   ATP [cytosol] + H2O [cytosol] + Maltose [extracellular space] -> ADP [cytosol] + H+ [cytosol] + Maltose [cytosol] + Phosphate [cytosol]
   Genes: WP_013955341.1 and WP_013957314.1 and WP_049800586.1

48. MALTHPabc
   ATP [cytosol] + H2O [cytosol] + Maltoheptaose [extracellular space] -> ADP [cytosol] + H+ [cytosol] + Maltoheptaose [cytosol] + Phosphate [cytosol]
   Genes: WP_013955341.1 and WP_013957314.1 and WP_049800586.1

49. MAN6P transport inout via proton symport (MAN6Pt6)
   H+ [extracellular space] + D-Mannose 6-phosphate [extracellular space] <-> H+ [cytosol] + D-Mannose 6-phosphate [cytosol]

50. L-methionine transport via ABC system (METabc)
   ATP [cytosol] + H2O [cytosol] + L-Methionine [extracellular space] -> ADP [cytosol] + H+ [cytosol] + L-Methionine [cytosol] + Phosphate [cytosol]
   Genes: WP_013955862.1 and WP_013955863.1 and WP_013955864.1

51. Magnesium transport in/out via permease (no H+) (MGt5)
   Magnesium [extracellular space] -> Magnesium [cytosol]
   Genes: WP_013955182.1 or WP_013957048.1 or WP_013958237.1

52. Molybdate transport via ABC system (MOBDabc), EC 3.6.3.29
   ATP [cytosol] + H2O [cytosol] + Molybdate [extracellular space] -> ADP [cytosol] + H+ [cytosol] + Molybdate [cytosol] + Phosphate [cytosol]
   Genes: (WP_013951818.1 and WP_013955712.1 and WP_013955715.1 and WP_013955717.1) or (WP_013955712.1 and WP_013955715.1 and WP_013955716.1 and WP_013955717.1)

53. Methanesulfonate transport via ABC system (MSO3abc)
   ATP [cytosol] + H2O [cytosol] + Methanesulfonate [extracellular space] -> ADP [cytosol] + H+ [cytosol] + Methanesulfonate [cytosol] + Phosphate [cytosol]
   Genes: WP_013953824.1 and WP_013953825.1 and WP_013953827.1

54. O-antigen unit (O5) translocase (OAO5t3pp)
   H+ [periplasm] + Undecaprenyl diphosphate galactose-rhamnose-mannose-abequose-acetyl [cytosol] -> H+ [cytosol] + Undecaprenyl diphosphate galactose-rhamnose-mannose-abequose-acetyl [periplasm]

55. O-antigen unit (O5) translocase (OAO5t3ex)
   Undecaprenyl diphosphate galactose-rhamnose-mannose-abequose-acetyl [periplasm] -> Undecaprenyl diphosphate galactose-rhamnose-mannose-abequose-acetyl [extracellular space]

56. Octadecanoate transport via proton symport (OCDCAt2pp)
   H+ [periplasm] + Octadecanoate (n-C18:0) [periplasm] -> H+ [cytosol] + Octadecanoate (n-C18:0) [cytosol]
   Genes: WP_013954179.1

57. Octadecenoate transport via proton symport (OCDCEAt2pp)
   H+ [periplasm] + Octadecenoate (n-C18:1) [periplasm] -> H+ [cytosol] + Octadecenoate (n-C18:1) [cytosol]
   Genes: WP_013954179.1

58. L phenylalanine reversible transport via proton symport (PHEt2r)
   H+ [extracellular space] + L-Phenylalanine [extracellular space] <-> H+ [cytosol] + L-Phenylalanine [cytosol]
   Genes: WP_013952716.1

59. Phosphate transport via ABC system (PIabc), EC 3.6.3.27
   ATP [cytosol] + H2O [cytosol] + Phosphate [extracellular space] -> ADP [cytosol] + H+ [cytosol] + 2 Phosphate [cytosol]
   Genes: WP_013957282.1 and WP_013957283.1 and WP_013957284.1 and WP_013957285.1

60. Phosphate transport in/out via three Na+ symporter (PIt7)
   3 Sodium [extracellular space] + Phosphate [extracellular space] -> 3 Sodium [cytosol] + Phosphate [cytosol]
   Genes: WP_013955481.1

61. D-ribose transport via ABC system (RIBabc), EC 3.6.3.17
   ATP [cytosol] + H2O [cytosol] + D-Ribose [extracellular space] -> ADP [cytosol] + H+ [cytosol] + Phosphate [cytosol] + D-Ribose [cytosol]
   Genes: WP_013955341.1 and WP_013957314.1 and WP_049800586.1

62. SKMt2
   H+ [extracellular space] + Shikimate [extracellular space] <-> H+ [cytosol] + Shikimate [cytosol]
   Genes: WP_013957905.1

63. Sulfate transport in via proton symport (SO4t2)
   H+ [extracellular space] + Sulfate [extracellular space] -> H+ [cytosol] + Sulfate [cytosol]
   Genes: WP_013953838.1 or WP_013959511.1

64. Spermidine transport in via proton symport (SPMDt2pp)
   H+ [periplasm] + Spermidine [periplasm] -> H+ [cytosol] + Spermidine [cytosol]

65. Sulfur diffusion (St)
   Sulfur [extracellular space] <-> Sulfur [cytosol]
   Genes: none (spontaneous)

66. Sulfoacetate transport via ABC system (SULAabc)
   ATP [cytosol] + H2O [cytosol] + Sulfoacetate [extracellular space] -> ADP [cytosol] + H+ [cytosol] + Phosphate [cytosol] + Sulfoacetate [cytosol]
   Genes: WP_013953824.1 and WP_013953825.1 and WP_013953827.1

67. Sulfate transport via ABC system (SULabc), EC 3.6.3.25
   ATP [cytosol] + H2O [cytosol] + Sulfate [extracellular space] -> ADP [cytosol] + H+ [cytosol] + Phosphate [cytosol] + Sulfate [cytosol]
   Genes: WP_013955755.1 or (WP_013951818.1 and WP_013955712.1 and WP_013955715.1 and WP_013955717.1) or (WP_013955712.1 and WP_013955715.1 and WP_013955716.1 and WP_013955717.1)

68. Tartrate/succinate antiporter (TARTRt7)
   Succinate [cytosol] + L-tartrate [extracellular space] <-> L-tartrate [cytosol] + Succinate [extracellular space]
   Genes: WP_013959591.1 or WP_041227764.1

69. Taurine transport via ABC system (TAURabc), EC 3.6.3.36
   ATP [cytosol] + H2O [cytosol] + Taurine [extracellular space] -> ADP [cytosol] + H+ [cytosol] + Phosphate [cytosol] + Taurine [cytosol]
   Genes: WP_013953824.1 and WP_013953825.1 and WP_013953827.1

70. Trehalose  transport via ABC system (TREabc)
   ATP [cytosol] + H2O [cytosol] + Trehalose [extracellular space] -> ADP [cytosol] + H+ [cytosol] + Phosphate [cytosol] + Trehalose [cytosol]
   Genes: WP_013955341.1 and WP_013957314.1 and WP_049800586.1

71. L tryptophan reversible transport via proton symport (TRPt2r)
   H+ [extracellular space] + L-Tryptophan [extracellular space] <-> H+ [cytosol] + L-Tryptophan [cytosol]
   Genes: WP_013952716.1

72. Thiosulfate transport via ABC system (TSULabc), EC 3.6.3.25
   ATP [cytosol] + H2O [cytosol] + Thiosulfate [extracellular space] -> ADP [cytosol] + H+ [cytosol] + Phosphate [cytosol] + Thiosulfate [cytosol]
   Genes: WP_013955755.1 or (WP_013951818.1 and WP_013955712.1 and WP_013955715.1 and WP_013955717.1) or (WP_013955712.1 and WP_013955715.1 and WP_013955716.1 and WP_013955717.1)

73. L tyrosine reversible transport via proton symport (TYRt2r)
   H+ [extracellular space] + L-Tyrosine [extracellular space] <-> H+ [cytosol] + L-Tyrosine [cytosol]
   Genes: WP_013952716.1

74. Uracil transport in via proton symport (URAt2)
   H+ [extracellular space] + Uracil [extracellular space] -> H+ [cytosol] + Uracil [cytosol]
   Genes: WP_013955857.1

75. Urate permease (URATEt_1)
   H+ [extracellular space] + Urate [extracellular space] <-> H+ [cytosol] + Urate [cytosol]
   Genes: WP_013955976.1

76. L-valine transport via ABC system (VALabc)
   ATP [cytosol] + H2O [cytosol] + L-Valine [extracellular space] -> ADP [cytosol] + H+ [cytosol] + Phosphate [cytosol] + L-Valine [cytosol]
   Genes: WP_010814623.1 and WP_013953595.1 and WP_013957418.1 and WP_013957419.1 and WP_085959683.1

77. Xanthine transport in via proton symport (XANt2)
   H+ [extracellular space] + Xanthine [extracellular space] -> H+ [cytosol] + Xanthine [cytosol]
   Genes: WP_013953145.1 or WP_013955976.1

78. Calcium transport inout via proton antiporter (CAt4)
   Calcium [cytosol] + H+ [extracellular space] <-> H+ [cytosol] + Calcium [extracellular space]
   Genes: WP_013953096.1

79. Citrate transport in via Ca complex (CITt14)
   Calcium [extracellular space] + Citrate [extracellular space] + H+ [extracellular space] -> Calcium [cytosol] + Citrate [cytosol] + H+ [cytosol]
   Genes: WP_013952653.1